Organism: Solanum lycopersicum
Source: MapMan bin assignment (MapMan store resource 539)

Genes assigned to this bin (3):
- LOC101257686 (uncharacterized LOC101257686)
- Solyc01g095550
- Solyc08g081980

MapMan bin: Protein modification > phosphorylation > TKL protein kinase superfamily > MLK protein kinase families > protein kinase (MLK-I)
Identifier: 18.4.1.31.1
Parent bin: Protein modification > phosphorylation > TKL protein kinase superfamily > MLK protein kinase families
